Oxidative phosphorylation in Lysobacter dokdonensis DS-58

Class: Energy metabolism. Proteins placed by automatic annotation (unreviewed entries).

Member: cytochrome-c oxidase (EC 7.1.1.9). Genes: LF41_1672 (A0A0A2WHX7), LF41_2207 (A0A0A2WP34)
  4 Fe(II)-[cytochrome c] + O2 + 8 H(+)(in) = 4 Fe(III)-[cytochrome c] + 2 H2O + 4 H(+)(out) [RHEA:11436]
Other members. Genes: LF41_2204 (A0A0A2WMS9)
